Organism: Parasteatoda tepidariorum. Proteins placed by automatic annotation (unreviewed entries).

Member. Genes: A0A2L2YQ61
  sphinganine + octadecanoyl-CoA = N-(octadecanoyl)-sphinganine + CoA + H(+) [RHEA:36547]

Pathway: sphingolipid metabolism (lipid metabolism) in Parasteatoda tepidariorum.
